Polypeptide chain elongation in Cellulosimicrobium funkei

Class: Protein biosynthesis. Proteins placed by automatic annotation (unreviewed entries).

Other members. Genes: efp (SAMN05518682_2113, A0A1N6RTV3)
